Target: IPO11
Organism: Homo sapiens
Evidence: text mining, prediction, high-throughput screens or automatic expansion of pathway diagrams; not curated as such by hand
Identifier: Q9UI26
Protein name: Importin-11

Text-mined or predicted regulation:
1. Transcription factors without a cited paper, each regulates transcription of IPO11: ATF1 [ARACNe-GTEx, JASPAR, ReMap, DoRothEA confidence B]; CEBPA, E2F1, ETS1, FOS, FOXA1, GATA2, GATA3, HNF4A, MITF, SPI1, STAT1 [PAZAR, DoRothEA confidence D]; CEBPG, DUX4, FOXK2, GTF2B, MAFG, RFX1, SIX5, SOX6, SRF [ReMap, DoRothEA confidence D]; CTCF [ARACNe-GTEx, ENCODE-distal, PAZAR, DoRothEA confidence D]; GABPA [ARACNe-GTEx, ReMap, DoRothEA confidence C]; NRF1 [ENCODE-proximal, ReMap, DoRothEA confidence D]; TAF1, YY1 [ENCODE-distal]